Organism: Lolium perenne
Source: MapMan bin assignment (PLAZA 5.0)

Feruroyl-coenzyme A transferase (3):
V3.Lp_chr2_0G15512, V3.Lp_chr3_0G12630, V3.Lp_chr5_0G628

MapMan bin: Cell wall organisation > cutin and suberin > alkyl-hydrocinnamate biosynthesis
Identifier: 21.9.2
Parent bin: Cell wall organisation > cutin and suberin
Child terms with annotated genes: Cell wall organisation > cutin and suberin > alkyl-hydrocinnamate biosynthesis > feruroyl-coenzyme A transferase (3)
